Organism: Callithrix jacchus

Receptors in cell-cell communication lists:
RTN4R: listed by ConnectomeDB2025; inferred from the human pair; PMID 17189258

Ligand: RTN3